Glycerophospholipid metabolism in Cytobacillus depressus

Class: Membrane lipid metabolism. Proteins placed by automatic annotation (unreviewed entries).

Member: glycerol-3-phosphate dehydrogenase [NAD(P)(+)] (EC 1.1.1.94); glycerol-3-phosphate dehydrogenase (NAD(+)) (EC 1.1.1.8). Genes: gpsA (F7731_01850, A0A6L3VC92)
  sn-glycerol 3-phosphate + NAD(+) = dihydroxyacetone phosphate + NADH + H(+) [RHEA:11092]
  sn-glycerol 3-phosphate + NADP(+) = dihydroxyacetone phosphate + NADPH + H(+) [RHEA:11096]
Member: heptaprenylglyceryl phosphate synthase (EC 2.5.1.n9). Genes: pcrB (F7731_19115, A0A6L3V156)
  sn-glycerol 1-phosphate + all-trans-heptaprenyl diphosphate = 3-heptaprenyl-sn-glycero-1-phosphate + diphosphate [RHEA:33495]
